Xylan degradation in Allocatelliglobosispora scoriae

Class: Glycan degradation. Proteins placed by automatic annotation (unreviewed entries).

Other members. Genes: F4553_007519 (A0A841C2D7)
